EMBL GEMs Rhodoferax antarcticus DSM 24876: Methylglyoxal Metabolism
Organism: Rhodoferax antarcticus DSM 24876
5 reactions and 7 genes.
The model file names no subsystems; reactions are grouped by the subsystem or pathway that their identifiers have in BiGG, VMH, KEGG or MetaCyc, so a group may be only a fragment of its pathway.

1. Lacaldehyde reductase (R-propane-1,2-diol forming), EC 1.1.1.77
   H+ + D-Lactaldehyde + Nicotinamide adenine dinucleotide - reduced ⇌ (R)-Propane-1,2-diol + Nicotinamide adenine dinucleotide  (cytosol)
   Genes: WP_075585974.1

2. Methylglyoxal synthase, EC 4.2.3.3
   Dihydroxyacetone phosphate → Methylglyoxal + Phosphate  (cytosol)
   Genes: WP_075585005.1 or WP_083633801.1 (can also be spontaneous)

3. Aldose reductase (methylglyoxal), EC 1.1.1.-
   H+ + Methylglyoxal + Nicotinamide adenine dinucleotide phosphate - reduced → Acetol + Nicotinamide adenine dinucleotide phosphate  (cytosol)
   Genes: WP_075585555.1

4. Lactoylglutathione lyase, EC 4.4.1.5
   Reduced glutathione + Methylglyoxal → (R)-S-Lactoylglutathione  (cytosol)
   Genes: WP_075586601.1

5. Hydroxyacylglutathione hydrolase, EC 3.1.2.6
   H2O + (R)-S-Lactoylglutathione → Reduced glutathione + H+ + D-Lactate  (cytosol)
   Genes: WP_075586146.1 or WP_075586851.1

Genes: WP_075585555.1, WP_075586146.1, WP_075586851.1, WP_075585974.1, WP_075586601.1, WP_075585005.1, WP_083633801.1